Organism: Planktothrix serta PCC 8927. Proteins placed by automatic annotation (unreviewed entries).

Member: tRNA (guanine(46)-N(7))-methyltransferase (EC 2.1.1.33). Genes: trmB (PL8927_630014, A0A7Z9BPJ4)
  guanosine(46) in tRNA + S-adenosyl-L-methionine = N(7)-methylguanosine(46) in tRNA + S-adenosyl-L-homocysteine [RHEA:42708]

Pathway: N(7)-methylguanine-tRNA biosynthesis (trna modification) in Planktothrix serta PCC 8927.
